Organism: Porticoccaceae bacterium LTM1, genome GCA_030252795.1 (Gammaproteobacteria); 10 of 11 orthologous groups of one pathway present.

- PrsA, Phosphoribosylpyrophosphate synthetase (COG0462; EC 2.7.6.1): QP938_01495 (WIO75599.1, 310 aa)
  D-ribose 5-phosphate + ATP = 5-phospho-alpha-D-ribose 1-diphosphate + AMP + H(+)
- HisG, ATP phosphoribosyltransferase (COG0040; EC 2.4.2.17): QP938_10685 (WIO73755.1, 212 aa)
  1-(5-phospho-beta-D-ribosyl)-ATP + diphosphate = 5-phospho-alpha-D-ribose 1-diphosphate + ATP
- HisI2, Phosphoribosyl-ATP pyrophosphohydrolase (COG0140; EC 3.6.1.31): QP938_02985 (WIO74884.1, 111 aa)
  1-(5-phospho-beta-D-ribosyl)-ATP + H2O = 1-(5-phospho-beta-D-ribosyl)-5'-AMP + diphosphate + H(+)
- HisI1, Phosphoribosyl-AMP cyclohydrolase (COG0139; EC 3.5.4.19): QP938_02990 (WIO74885.1, 132 aa)
  1-(5-phospho-beta-D-ribosyl)-5'-AMP + H2O = 1-(5-phospho-beta-D-ribosyl)-5-[(5-phospho-beta-D-ribosylamino)methylideneamino]imidazole-4-carboxamide
- HisA, Phosphoribosylformimino-5-aminoimidazole carboxamide ribonucleotide (ProFAR) isomerase (COG0106; EC 5.3.1.16): QP938_02580 (WIO74810.1, 244 aa)
  1-(5-phospho-beta-D-ribosyl)-5-[(5-phospho-beta-D-ribosylamino)methylideneamino]imidazole-4-carboxamide = 5-[(5-phospho-1-deoxy-D-ribulos-1-ylimino)methylamino]-1-(5-phospho-beta-D-ribosyl)imidazole-4-carboxamide
- HisF, Imidazole glycerol-phosphate, synthase subunit (COG0107; EC 4.3.2.10): QP938_11760 (WIO73963.1, 262 aa)
  5-[(5-phospho-1-deoxy-D-ribulos-1-ylimino)methylamino]-1-(5-phospho-beta-D-ribosyl)imidazole-4-carboxamide + L-glutamine = D-erythro-1-(imidazol-4-yl)glycerol 3-phosphate + 5-amino-1-(5-phospho-beta-D-ribosyl)imidazole-4-carboxamide + L-glutamate + H(+)
- HisH, Imidazole glycerol-phosphate synthase, glutamine amidotransferase subunit (COG0118; EC 4.3.2.10): QP938_02575 (WIO74809.1, 216 aa)
  5-[(5-phospho-1-deoxy-D-ribulos-1-ylimino)methylamino]-1-(5-phospho-beta-D-ribosyl)imidazole-4-carboxamide + L-glutamine = D-erythro-1-(imidazol-4-yl)glycerol 3-phosphate + 5-amino-1-(5-phospho-beta-D-ribosyl)imidazole-4-carboxamide + L-glutamate + H(+)
- HisB2, Imidazole glycerol-phosphate dehydratase (COG0131; EC 4.2.1.19): QP938_02570 (WIO75603.1, 197 aa)
  D-erythro-1-(imidazol-4-yl)glycerol 3-phosphate = 3-(imidazol-4-yl)-2-oxopropyl phosphate + H2O
- HisB1/GmhB, Histidinol phosphatase, HAD superfamily (COG0241; EC 3.1.3.15): QP938_00070 (WIO74334.1, 184 aa)
  L-histidinol phosphate + H2O = L-histidinol + phosphate
- HisD, Histidinol dehydrogenase (COG0141; EC 1.1.1.23): QP938_10680 (WIO73754.1, 436 aa)
  L-histidinol + 2 NAD(+) + H2O = L-histidine + 2 NADH + 3 H(+)
Not found in this genome: HIS2 (COG1387)

Pathway or system: Histidine biosynthesis.
